# Predicted complex ATPAF1-MRM2-TATDN1
Organism: Homo sapiens
Complex Portal accession: CPX-22909

Components:
ATPAF1 (ATP synthase mitochondrial F1 complex assembly factor 1, UniProt Q5TC12)
TATDN1 (Deoxyribonuclease TATDN1, UniProt Q6P1N9)
MRM2 (rRNA methyltransferase 2, mitochondrial, UniProt Q9UI43)

hu.MAP: huMAP3_08655.1
Evidence: machine learning method evidence used in automatic assertion (ECO:0008004)